Organism: Capsicum annuum
Source: MapMan bin assignment (PLAZA 5.0)

Genes assigned to this bin (1):
- CAN.G749.16

MapMan bin: Chromatin organisation > nucleosome remodeling > SWI/SNF chromatin remodeling complexes > plant-specific components > component LFR
Identifier: 12.4.1.3.1
Parent bin: Chromatin organisation > nucleosome remodeling > SWI/SNF chromatin remodeling complexes > plant-specific components
